Glycogen biosynthesis in Actinobacillus ureae ATCC 25976

Class: Glycan biosynthesis. Proteins placed by automatic annotation (unreviewed entries).

Member: starch synthase (EC 2.4.1.21). Genes: glgA (HMPREF0027_1407, E8KHU0)
  [(1->4)-alpha-D-glucosyl](n) + ADP-alpha-D-glucose = [(1->4)-alpha-D-glucosyl](n+1) + ADP + H(+) [RHEA:18189]
Other members. Genes: glgB (HMPREF0027_1413, E8KHU6)
